A KEGG organism pathway
Organism: Plantibacter flavus (Prokaryotes > Bacteria > Actinomycetota > Plantibacter)
Genes are placed on KEGG's reference pathway by orthology. The organism may not use every step.
Only part of this genome's gene assignments is listed here.

Reactions:
- alpha-D-Galactose => alpha-D-Galactose 1-phosphate. ATP + alpha-D-Galactose <=> ADP + alpha-D-Galactose 1-phosphate (R01092, EC 2.7.1.6). Catalysed by galactokinase: BWO91_05955.
- D-Tagatose 6-phosphate <=> D-Tagatose 1,6-bisphosphate. D-Tagatose 6-phosphate + ATP <=> D-Tagatose 1,6-bisphosphate + ADP (R03236, EC 2.7.1.11). Catalysed by ATP-dependent phosphofructokinase / diphosphate-dependent phosphofructokinase: BWO91_12105.
- D-Galactose <=> D-Tagatose (R13545, EC 5.3.1.4). Catalysed by L-arabinose isomerase: BWO91_18225.
- Lactose => alpha-D-Glucose + D-Galactose. Lactose + H2O <=> alpha-D-Glucose + D-Galactose (R01678, EC 3.2.1.23). Catalysed by beta-galactosidase: BWO91_01670, BWO91_14165.
- alpha-D-Glucose <=> alpha-D-Glucose 6-phosphate. ATP + alpha-D-Glucose <=> ADP + alpha-D-Glucose 6-phosphate (R01786, EC 2.7.1.2). Catalysed by glucokinase: BWO91_02310, BWO91_10990, BWO91_17525.
- Galactan => D-Galactose. Galactan + H2O <=> D-Galactose + Galactan (R01105, EC 3.2.1.23). Catalysed by beta-galactosidase: BWO91_01670, BWO91_14165; beta-galactosidase: BWO91_09235, BWO91_16790.
- alpha-D-Galactosyl-(1->3)-1D-myo-inositol <=> D-Galactose + myo-Inositol. alpha-D-Galactosyl-(1->3)-1D-myo-inositol + H2O <=> myo-Inositol + D-Galactose (R01194, EC 3.2.1.22). Catalysed by alpha-galactosidase: BWO91_09620.
- Raffinose => Sucrose. Raffinose + H2O <=> D-Galactose + Sucrose (R01103, EC 3.2.1.22). Catalysed by alpha-galactosidase: BWO91_09620.
- Sucrose => D-Glucose + D-Fructose. Sucrose + H2O <=> D-Fructose + D-Glucose (R00801, EC 3.2.1.20, 3.2.1.26). Catalysed by alpha-glucosidase: BWO91_09455; beta-fructofuranosidase: BWO91_14035.
- Raffinose => Melibiose. Raffinose + H2O <=> Melibiose + D-Fructose (R02410, EC 3.2.1.26). Catalysed by beta-fructofuranosidase: BWO91_14035.
- Melibiose => D-Galactose + D-Glucose. Melibiose + H2O <=> D-Galactose + D-Glucose (R01101, EC 3.2.1.22). Catalysed by alpha-galactosidase: BWO91_09620.
- Stachyose => D-Galactose + Raffinose. Stachyose + H2O <=> Raffinose + D-Galactose (R03634, EC 3.2.1.22). Catalysed by alpha-galactosidase: BWO91_09620.
- Stachyose => D-Gal alpha 1->6D-Gal alpha 1->6D-Glucose. Stachyose + H2O <=> D-Gal alpha 1->6D-Gal alpha 1->6D-Glucose + D-Fructose (R03635, EC 3.2.1.26). Catalysed by beta-fructofuranosidase: BWO91_14035.
- D-Gal alpha 1->6D-Gal alpha 1->6D-Glucose => Melibiose + D-Galactose. D-Gal alpha 1->6D-Gal alpha 1->6D-Glucose + H2O <=> D-Galactose + Melibiose (R05549, EC 3.2.1.22). Catalysed by alpha-galactosidase: BWO91_09620.
- 3-beta-D-Galactosyl-sn-glycerol <=> Glycerol + D-Galactose. 3-beta-D-Galactosyl-sn-glycerol + H2O <=> D-Galactose + Glycerol (R01104, EC 3.2.1.22). Catalysed by alpha-galactosidase: BWO91_09620.
- Epimelibiose <=> D-Mannose + D-Galactose. Epimelibiose + H2O <=> D-Mannose + D-Galactose (R01329, EC 3.2.1.22). Catalysed by alpha-galactosidase: BWO91_09620.
- Melibiitol <=> D-Sorbitol + D-Galactose. Melibiitol + H2O <=> D-Sorbitol + D-Galactose (R02926, EC 3.2.1.22). Catalysed by alpha-galactosidase: BWO91_09620.

The pathway described above: Galactose metabolism - Plantibacter flavus
KEGG pathway pflu00052
Class: Metabolism > Carbohydrate metabolism

Modules complete in this genome:
- Galactose degradation, Leloir pathway, galactose => alpha-D-glucose-1P (M00632)
- UDP-Gal biosynthesis, Gal => UDP-Gal (M00554)
